Organism: Mus musculus (translated from human by orthology)
Evidence: text mining, prediction, high-throughput screens or automatic expansion of pathway diagrams; not curated as such by hand

Text-mined or predicted regulation:
- Transcription factors without a cited paper, each regulates transcription of [this gene product]: Ctcf, Egr1, Ets1, Fos, Mitf, Runx1, Stat1, Tal1, Tfap2c [PAZAR, DoRothEA confidence D]; Gata2 [ARACNe-GTEx, PAZAR, DoRothEA confidence D]; Spi1 [ENCODE-proximal]

Target: Nrros
Identifier: Q8BMT4
Protein name: Transforming growth factor beta activator LRRC33